Lipopolysaccharide biosynthesis in Caballeronia hypogeia

Class: Bacterial outer membrane biogenesis. Proteins placed by automatic annotation (unreviewed entries).

Member: 3-deoxy-8-phosphooctulonate synthase (EC 2.5.1.55). Genes: kdsA (AWB79_02322, A0A158AFT5), kdsA (AWB79_02943, A0A158B123)
  D-arabinose 5-phosphate + phosphoenolpyruvate + H2O = 3-deoxy-alpha-D-manno-2-octulosonate-8-phosphate + phosphate [RHEA:14053]
